D-alanine biosynthesis in Cohnella nanjingensis

Class: Amino-acid biosynthesis. Proteins placed by automatic annotation (unreviewed entries).

Sub-pathway: D-alanine from L-alanine
Step 1 of 1: alanine racemase (EC 5.1.1.1). Genes: alr (H7C19_18555, A0A7X0RS54), alr (H7C19_25365, A0A7X0VI03)
  L-alanine = D-alanine [RHEA:20249]
